Pathway: Pentose phosphate pathway - Chlamydia felis Fe/C-56
KEGG pathway cfe00030
Organism: Chlamydia felis Fe/C-56 (Prokaryotes > Bacteria > Chlamydiota > Chlamydia)
The steps and any description are KEGG's general ones. This genome's genes are matched to them by orthology.
Class: Metabolism > Carbohydrate metabolism

Pentose phosphate pathway (Pentose phosphate cycle) (module M00004, complete in this genome)
(1) beta-D-Glucose 6-phosphate => D-Glucono-1,5-lactone 6-phosphate. beta-D-Glucose 6-phosphate + NADP+ <=> D-Glucono-1,5-lactone 6-phosphate + NADPH + H+ (R02736, EC 1.1.1.363, 1.1.1.49). Catalysed by glucose-6-phosphate 1-dehydrogenase: zwf (CF0468). Alternatively: beta-D-Glucose 6-phosphate + NAD+ <=> D-Glucono-1,5-lactone 6-phosphate + NADH + H+ (R10907, EC 1.1.1.363). Catalysed by glucose-6-phosphate 1-dehydrogenase: zwf.
(2) D-Glucono-1,5-lactone 6-phosphate => 6-Phospho-D-gluconate. D-Glucono-1,5-lactone 6-phosphate + H2O <=> 6-Phospho-D-gluconate (R02035, EC 3.1.1.31). Catalysed by 6-phosphogluconolactonase: devB (CF0469).
(3) 6-Phospho-D-gluconate => D-Ribulose 5-phosphate. 6-Phospho-D-gluconate + NADP+ <=> D-Ribulose 5-phosphate + CO2 + NADPH + H+ (R01528, EC 1.1.1.44). Catalysed by 6-phosphogluconate dehydrogenase: gnd (CF0576). Alternatively: 6-Phospho-D-gluconate + NAD+ <=> D-Ribulose 5-phosphate + CO2 + NADH + H+ (R10221, EC 1.1.1.343). Catalysed by 6-phosphogluconate dehydrogenase: gnd.
(4) D-Ribulose 5-phosphate <=> D-Xylulose 5-phosphate (R01529, EC 5.1.3.1). Catalysed by ribulose-phosphate 3-epimerase: rpe (CF0457).
(5) From the product of step 3: D-Ribulose 5-phosphate <=> D-Ribose 5-phosphate. D-Ribose 5-phosphate <=> D-Ribulose 5-phosphate (R01056, EC 5.3.1.6). Catalysed by ribose 5-phosphate isomerase A: rpiA (CF0371).
(6) D-Ribose 5-phosphate + D-Xylulose 5-phosphate <=> Sedoheptulose 7-phosphate + D-Glyceraldehyde 3-phosphate. Sedoheptulose 7-phosphate + D-Glyceraldehyde 3-phosphate <=> D-Ribose 5-phosphate + D-Xylulose 5-phosphate (R01641, EC 2.2.1.1). Catalysed by transketolase: tkt (CF0141).
(7) Sedoheptulose 7-phosphate + D-Glyceraldehyde 3-phosphate <=> D-Erythrose 4-phosphate + D-Fructose 6-phosphate (R08575, EC 2.2.1.2). Catalysed by transaldolase: talA (CF0322).
(8) D-Erythrose 4-phosphate + D-Xylulose 5-phosphate <=> D-Fructose 6-phosphate + D-Glyceraldehyde 3-phosphate. D-Fructose 6-phosphate + D-Glyceraldehyde 3-phosphate <=> D-Erythrose 4-phosphate + D-Xylulose 5-phosphate (R01067, EC 2.2.1.1). Catalysed by transketolase: tkt.
(9) D-Fructose 6-phosphate <=> alpha-D-Glucose 6-phosphate. alpha-D-Glucose 6-phosphate <=> D-Fructose 6-phosphate (R13199, EC 5.3.1.9). Catalysed by glucose-6-phosphate isomerase: pgi (CF0280).
(10) alpha-D-Glucose 6-phosphate <=> beta-D-Glucose 6-phosphate (R02739, EC 5.3.1.9). Catalysed by glucose-6-phosphate isomerase: pgi.

Further reactions
* D-Fructose 6-phosphate => D-Fructose 1,6-bisphosphate. ATP + D-Fructose 6-phosphate <=> ADP + D-Fructose 1,6-bisphosphate (R00756, EC 2.7.1.11). Catalysed by 6-phosphofructokinase 1: pfkA2 (CF0395).
* D-Fructose 1,6-bisphosphate <=> D-Glyceraldehyde 3-phosphate. D-Fructose 1,6-bisphosphate <=> Glycerone phosphate + D-Glyceraldehyde 3-phosphate (R01068, EC 4.1.2.13). Catalysed by fructose-bisphosphate aldolase, class I: dhnA (CF0509).
* D-Ribose 5-phosphate <=> 5-Phospho-alpha-D-ribose 1-diphosphate. ATP + D-Ribose 5-phosphate <=> AMP + 5-Phospho-alpha-D-ribose 1-diphosphate (R01049, EC 2.7.6.1). Catalysed by ribose-phosphate pyrophosphokinase: kprS (CF0433).
* D-Fructose 6-phosphate <=> D-Fructose 1,6-bisphosphate. Diphosphate + D-Fructose 6-phosphate <=> Orthophosphate + D-Fructose 1,6-bisphosphate (R00764, EC 2.7.1.90). Catalysed by diphosphate-dependent phosphofructokinase: pfkA1 (CF0393).
* alpha-D-Glucose 6-phosphate <=> beta-D-Fructose 6-phosphate (R02740, EC 5.3.1.9). Catalysed by glucose-6-phosphate isomerase: pgi.

Modules complete in this genome
* Pentose phosphate pathway (Pentose phosphate cycle) (M00004)
* PRPP biosynthesis, ribose-5P => PRPP (M00005)
* Pentose phosphate pathway, oxidative phase, glucose-6P => ribulose-5P (M00006)
* Pentose phosphate pathway, non-oxidative phase, fructose-6P => ribose-5P (M00007)
